LPS core biosynthesis in Gelidibacter salicanalis

Class: Bacterial outer membrane biogenesis. Proteins placed by automatic annotation (unreviewed entries).

Member: lipid IVA 3-deoxy-D-manno-octulosonic acid transferase (EC 2.4.99.12). Genes: ES711_12625 (A0A5C7AEE6)
  lipid IVA (E. coli) + CMP-3-deoxy-beta-D-manno-octulosonate = alpha-Kdo-(2->6)-lipid IVA (E. coli) + CMP + H(+) [RHEA:28066]
